One subsystem of Gut microbiome atlas model msp_0358, a genome-scale metabolic model of unclassified Anaerobutyricum (metagenomic species pangenome msp_0358): 12 reactions.
The model file names no subsystems; reactions are grouped by the subsystem or pathway that their identifiers have in BiGG, VMH, KEGG or MetaCyc, so a group may be only a fragment of its pathway.

1. L-Serine hydro-lyase (adding indoleglycerol-phosphate), EC 4.2.1.20
   L-Serine + indol -> H2O + L-Tryptophan  (cytosol)

2. L-Arogenate hydro-lyase (decarboxylating), EC 4.2.1.51, 4.2.1.91
   H+ + Pretyrosine -> H2O + CO2 + L-Phenylalanine  (cytosol)

3. Phosphoenolpyruvate:D-erythrose-4-phosphate, EC 2.5.1.54, 4.1.2.15
   H2O + Phosphoenolpyruvate + D-Erythrose4-phosphate -> Phosphate + H+ + DAHP  (cytosol)

4. 2-Dehydro-3-deoxy-D-arabino-heptonate 7-phosphate phosphate-lyase, EC 4.2.3.4, 4.6.1.3
   DAHP -> Phosphate + H+ + 5-Dehydroquinate  (cytosol)

5. 3-Dehydroquinate hydro-lyase, EC 4.2.1.10
   5-Dehydroquinate -> H2O + 3-Dehydroshikimate  (cytosol)

6. (1S,2R)-1-C-(indol-3-yl)glycerol 3-phosphate, EC 4.1.2.8, 4.2.1.20
   Glyceraldehyde3-phosphate + indol -> Indoleglycerol phosphate  (cytosol)

7. ATP:shikimate 3-phosphotransferase, EC 2.7.1.71
   ATP + Shikimate -> ADP + 3-phosphoshikimate  (cytosol)

8. Phosphoenolpyruvate:3-phosphoshikimate, EC 2.5.1.19
   Phosphoenolpyruvate + 3-phosphoshikimate <-> Phosphate + H+ + 5-O--1-Carboxyvinyl-3-phosphoshikimate  (cytosol)

9. 5-O-(1-Carboxyvinyl)-3-phosphoshikimate phosphate-lyase, EC 4.2.3.5
   5-O--1-Carboxyvinyl-3-phosphoshikimate -> Phosphate + H+ + Chorismate  (cytosol)

10. Chorismate pyruvatemutase, EC 5.4.99.5
   Chorismate -> Prephenate  (cytosol)

11. Prephenate hydro-lyase (decarboxylating), EC 4.2.1.51, 4.2.1.91
   H+ + Prephenate -> H2O + CO2 + Phenylpyruvate  (cytosol)

12. Prephenate:NAD+ oxidoreductase(decarboxylating), EC 1.3.1.12, 1.3.1.43, 1.3.1.52
   NAD + Prephenate -> NADH + CO2 + p-hydroxyphenylpyruvate  (cytosol)

Subsystem: Phenylalanine, tyrosine and tryptophan biosynthesis